UMP biosynthesis via de novo pathway in Cuneatibacter caecimuris

Class: Pyrimidine metabolism. Proteins placed by automatic annotation (unreviewed entries).

Sub-pathway: (S)-dihydroorotate from bicarbonate
Step 1 of 3: carbamoyl-phosphate synthase (glutamine-hydrolyzing) (EC 6.3.5.5); glutaminase (EC 3.5.1.2). Genes: carA (EV209_1470, A0A4Q7PPF4)
  hydrogencarbonate + L-glutamine + 2 ATP + H2O = carbamoyl phosphate + L-glutamate + 2 ADP + phosphate + 2 H(+) [RHEA:18633]
  L-glutamine + H2O = L-glutamate + NH4(+) [RHEA:15889]
Step 1 of 3: carbamoyl-phosphate synthase (glutamine-hydrolyzing) (EC 6.3.5.5); carbamoyl-phosphate synthase (ammonia) (EC 6.3.4.16). Genes: EV209_1411 (A0A4Q7PJU9), carB (EV209_1469, A0A4Q7PJZ7)
  hydrogencarbonate + L-glutamine + 2 ATP + H2O = carbamoyl phosphate + L-glutamate + 2 ADP + phosphate + 2 H(+) [RHEA:18633]
  hydrogencarbonate + NH4(+) + 2 ATP = carbamoyl phosphate + 2 ADP + phosphate + 2 H(+) [RHEA:18029]
Step 2 of 3: aspartate carbamoyltransferase (EC 2.1.3.2). Genes: pyrB (EV209_3025, A0A4Q7NZD2)
  carbamoyl phosphate + L-aspartate = N-carbamoyl-L-aspartate + phosphate + H(+) [RHEA:20013]
Step 3 of 3: dihydroorotase (EC 3.5.2.3). Genes: pyrC (EV209_3275, A0A4Q7P0I3)
  (S)-dihydroorotate + H2O = N-carbamoyl-L-aspartate + H(+) [RHEA:24296]

Sub-pathway: orotate from (S)-dihydroorotate (NAD(+) route)
Step 1 of 1: dihydroorotate dehydrogenase (NAD(+)) (EC 1.3.1.14). Genes: pyrD (EV209_3272, A0A4V2F5A6)
  (S)-dihydroorotate + NAD(+) = orotate + NADH + H(+) [RHEA:13513]
  (S)-dihydroorotate + A = orotate + AH2 [RHEA:18073]

Sub-pathway: UMP from orotate
Step 1 of 2: orotate phosphoribosyltransferase (EC 2.4.2.10). Genes: pyrE (EV209_3268, A0A4Q7NXX4)
  orotidine 5'-phosphate + diphosphate = orotate + 5-phospho-alpha-D-ribose 1-diphosphate [RHEA:10380]
Step 2 of 2: orotidine-5'-phosphate decarboxylase (EC 4.1.1.23). Genes: pyrF (EV209_3274, A0A4Q7NXM7)
  orotidine 5'-phosphate + H(+) = UMP + CO2 [RHEA:11596]

Not placed at a step:
Other members. Genes: pyrK (EV209_3273, A0A4Q7NYN5)
